Organism: Helianthus annuus
Source: MapMan bin assignment (PLAZA 5.0)

NST-TPT group (65):
HanXRQChr01g0000751, HanXRQChr01g0009941, HanXRQChr02g0036001, HanXRQChr02g0047731, HanXRQChr02g0057871, HanXRQChr03g0062651, HanXRQChr03g0077511, HanXRQChr03g0081901, HanXRQChr03g0082991, HanXRQChr04g0121761, HanXRQChr04g0125071, HanXRQChr05g0135671, HanXRQChr05g0138511, HanXRQChr05g0149571, HanXRQChr05g0150541, HanXRQChr05g0155751, HanXRQChr05g0159151, HanXRQChr05g0160081, HanXRQChr05g0162381, HanXRQChr06g0165081, HanXRQChr06g0169391, HanXRQChr06g0179301, HanXRQChr06g0180291, HanXRQChr07g0186261, HanXRQChr07g0188551,
HanXRQChr07g0198891, HanXRQChr07g0198931, HanXRQChr07g0202271, HanXRQChr07g0204361, HanXRQChr08g0216991, HanXRQChr08g0222191, HanXRQChr08g0230691, HanXRQChr08g0234061, HanXRQChr09g0245821, HanXRQChr09g0259261, HanXRQChr09g0260241, HanXRQChr10g0278631, HanXRQChr10g0293051, HanXRQChr10g0305351, HanXRQChr10g0316831, HanXRQChr11g0320221, HanXRQChr11g0329971, HanXRQChr11g0340301, HanXRQChr11g0342581, HanXRQChr11g0342591, HanXRQChr11g0342621, HanXRQChr11g0348921, HanXRQChr11g0353061, HanXRQChr12g0356051, HanXRQChr12g0356291,
HanXRQChr12g0369361, HanXRQChr13g0406431, HanXRQChr13g0411641, HanXRQChr14g0452681, HanXRQChr15g0464101, HanXRQChr15g0471391, HanXRQChr16g0501421, HanXRQChr16g0510801, HanXRQChr16g0515181, HanXRQChr17g0545081, HanXRQChr17g0547151, HanXRQChr17g0547651, HanXRQChr17g0552681, HanXRQChr17g0561481, HanXRQChr17g0570491

Nucleobase cation transporter (2):
HanXRQChr08g0211791, HanXRQChr08g0211801

Glutathione transporter (2):
HanXRQChr09g0246341, HanXRQChr06g0182511

Transporter (12):
HanXRQChr17g0553751, HanXRQChr07g0185631, HanXRQChr07g0187501, HanXRQChr16g0513841, HanXRQChr08g0226511, HanXRQChr06g0181291, HanXRQChr14g0436621, HanXRQChr04g0110131, HanXRQChr09g0249141, HanXRQChr14g0451551, HanXRQChr15g0484231, HanXRQChr07g0197991

Transporter (66):
HanXRQChr16g0500171, HanXRQChr17g0547801, HanXRQChr03g0066381, HanXRQChr14g0455121, HanXRQChr11g0349391, HanXRQChr15g0486461, HanXRQChr13g0422351, HanXRQChr09g0269451, HanXRQChr10g0278971, HanXRQChr13g0387811, HanXRQChr05g0158601, HanXRQChr10g0306501, HanXRQChr17g0547791, HanXRQChr11g0349381, HanXRQChr17g0548141, HanXRQChr15g0474471, HanXRQChr17g0534051, HanXRQChr16g0500151, HanXRQChr16g0532911, HanXRQChr10g0306511, HanXRQChr03g0085811, HanXRQChr03g0085781, HanXRQChr17g0548131, HanXRQChr05g0161941, HanXRQChr02g0044661,
HanXRQChr08g0220331, HanXRQChr05g0149441, HanXRQChr14g0457771, HanXRQChr16g0500231, HanXRQChr01g0016051, HanXRQChr03g0082791, HanXRQChr17g0548171, HanXRQChr11g0328701, HanXRQChr03g0067651, HanXRQChr13g0399251, HanXRQChr03g0067671, HanXRQChr12g0371301, HanXRQChr03g0082801, HanXRQChr06g0173491, HanXRQChr15g0491191, HanXRQChr08g0208941, HanXRQChr11g0351031, HanXRQChr13g0399241, HanXRQChr09g0253791, HanXRQChr17g0547981, HanXRQChr12g0370691, HanXRQChr16g0532111, HanXRQChr11g0349371, HanXRQChr16g0508651, HanXRQChr09g0245131,
HanXRQChr17g0547811, HanXRQChr15g0476681, HanXRQChr01g0025041, HanXRQChr08g0208921, HanXRQChr11g0328681, HanXRQChr17g0548151, HanXRQChr11g0349411, HanXRQChr16g0500191, HanXRQChr03g0066401, HanXRQChr16g0500161, HanXRQChr11g0320021, HanXRQChr03g0067661, HanXRQChr15g0474491, HanXRQChr17g0547991, HanXRQChr06g0172311, HanXRQChr01g0026591

Organic cation transporter (16):
HanXRQChr03g0078441, HanXRQChr02g0040351, HanXRQChr09g0241301, HanXRQChr01g0020691, HanXRQChr01g0020731, HanXRQChr11g0322781, HanXRQChr06g0168261, HanXRQChr11g0333101, HanXRQChr11g0333361, HanXRQChr17g0561011, HanXRQChr17g0560991, HanXRQChr01g0020761, HanXRQChr11g0333111, HanXRQChr03g0064881, HanXRQChr14g0439741, HanXRQChr02g0040401

Transporter (10):
HanXRQChr11g0344571 HanXRQChr11g0351521 HanXRQChr02g0057791 HanXRQChr11g0351501 HanXRQChr12g0377321 HanXRQChr13g0398171 HanXRQChr16g0511331 HanXRQChr12g0377331 HanXRQChr11g0351461 HanXRQChr16g0532351

MapMan bin: Solute transport > carrier-mediated transport > DMT superfamily
Identifier: 24.2.1
Parent bin: Solute transport > carrier-mediated transport
Child terms with annotated genes: Solute transport > carrier-mediated transport > DMT superfamily > NST-TPT group (65); Solute transport > carrier-mediated transport > DMT superfamily > nucleobase cation transporter (UPS) (2); Solute transport > carrier-mediated transport > DMT superfamily > glutathione transporter (CLT) (2); Solute transport > carrier-mediated transport > DMT superfamily > solute transporter (NIPA) (12); Solute transport > carrier-mediated transport > DMT superfamily > solute transporter (UmamiT) (66); Solute transport > carrier-mediated transport > DMT superfamily > organic cation transporter (PUP) (16); Solute transport > carrier-mediated transport > DMT superfamily > solute transporter (TPPT) (10)
